Organism: Manihot esculenta
Source: MapMan bin assignment (MapMan store resource 540)

Genes assigned to this bin (1):
- LOC110609453 (general transcription and DNA repair factor IIH helicase subunit XPB1)

MapMan bin: RNA biosynthesis > RNA polymerase II-dependent transcription > transcription initiation > TFIIh basal transcription factor complex > core module > component SSL2/XPB
Identifier: 15.3.3.5.1.3
Parent bin: RNA biosynthesis > RNA polymerase II-dependent transcription > transcription initiation > TFIIh basal transcription factor complex > core module
